Organism: Megasphaera elsdenii DSM 20460, genome GCF_003010495.1 (Negativicutes); 11 of 11 orthologous groups of one pathway present.

- MurA, UDP-N-acetylglucosamine enolpyruvyl transferase (COG0766; EC 2.5.1.7): C6362_RS06160 (WP_014015864.1, 424 aa)
- MurB, UDP-N-acetylmuramate dehydrogenase (COG0812; 1.3.1.98): C6362_RS00105 (WP_230579030.1, 289 aa)
- MurC, UDP-N-acetylmuramate-alanine ligase (COG0773; EC 6.3.2.8): C6362_RS07520 (WP_014016124.1, 462 aa)
- MurD, UDP-N-acetylmuramoylalanine-D-glutamate ligase (COG0771; EC 6.3.2.9): C6362_RS07510 (WP_027895112.1, 452 aa)
- MurE, UDP-N-acetylmuramyl tripeptide synthase (COG0769; EC 6.3.2.13): C6362_RS07495 (WP_014016119.1, 501 aa)
- MurF, UDP-N-acetylmuramyl pentapeptide synthase (COG0770; EC 6.3.2.10): C6362_RS07500 (WP_014016120.1, 456 aa)
- Rfe, UDP-N-acetylmuramyl pentapeptide phosphotransferase/UDP-N-acetylglucosamine-1-phosphate transferase (COG0472; EC 2.7.8.13): C6362_RS07505 (WP_014016121.1, 321 aa), C6362_RS09675 (WP_014016852.1, 345 aa)
- MurG, UDP-N-acetylglucosamine:LPS N-acetylglucosamine transferase (COG0707; EC 2.4.1.227): C6362_RS07515 (WP_014016123.1, 373 aa), C6362_RS10270 (WP_014016737.1, 381 aa)
- MurI, Glutamate racemase (COG0796; EC 5.1.1.3): C6362_RS10300 (WP_014016731.1, 267 aa)
- DdlA, D-alanine-D-alanine ligase (COG1181; EC 6.3.2.4): C6362_RS07525 (WP_014016125.1, 312 aa)
- Alr, Alanine racemase (COG0787; EC 5.1.1.1): C6362_RS00200 (WP_014016427.1, 399 aa)

Pathway or system: Mureine biosynthesis.
